Organism: Leptospira alexanderi serovar Manhao 3 str. L 60. Proteins placed by automatic annotation (unreviewed entries).

Sub-pathway: pyridoxal 5'-phosphate from pyridoxine 5'-phosphate
Step 1 of 1: pyridoxal 5'-phosphate synthase (EC 1.4.3.5). Genes: pdxH (LEP1GSC062_0741, V6IFT5)
  pyridoxine 5'-phosphate + O2 = pyridoxal 5'-phosphate + H2O2 [RHEA:15149]
  pyridoxamine 5'-phosphate + O2 + H2O = pyridoxal 5'-phosphate + H2O2 + NH4(+) [RHEA:15817]

Pathway: pyridoxal 5'-phosphate salvage (cofactor metabolism) in Leptospira alexanderi serovar Manhao 3 str. L 60.
